One subsystem of AGORA2 Cryptobacterium curtum DSM 15641, a genome-scale metabolic model of Cryptobacterium curtum DSM 15641, version 2.01: 10 reactions and 9 genes.

1. 2 dehydropantoate formaldehyde lyase 3 methyl 2 oxobutanoate forming
   2-Dehydropantoate ⇌ 3-methyl-2-oxobutanoate + formaldehyde  (cytosol)
   Genes: g.1643.peg.483
   MetaNetX MNXR7147

2. acyl-carrier protein synthase, EC 2.7.8.7
   apoprotein + CoA → acyl carrier protein + H+ + adenosine 3,5-bismonophosphate(4-)  (cytosol)
   Genes: g.1643.peg.496 or g.1643.peg.696
   MetaNetX MNXR81542

3. 2 dehydropantoate 2 reductase, EC 1.1.1.169
   2-Dehydropantoate + H+ + NADPH ⇌ NADP+ + (R)-Pantoate  (cytosol)
   Genes: g.1643.peg.1095
   MetaNetX MNXR1788

4. Pantothenate Kinase, EC 2.7.1.33
   ATP + (R)-Pantothenate → D-4-Phosphopantothenate + ADP + H+  (cytosol)
   Genes: 469378.5.227_9.peg
   Rhea 16376; KEGG R03018; MetaNetX MNXR103050

5. Phosphopantothenate-Cysteine Ligase, EC 6.3.2.-, 6.3.2.5
   D-4-Phosphopantothenate + ATP + L-cysteine → N-((R)-4-Phosphopantothenoyl)-L-cysteine + AMP + H+ + Diphosphate  (cytosol)
   Genes: 469378.4.peg.330
   Rhea 25159; KEGG R04230; MetaNetX MNXR103120

6. Phosphopantothenoylcysteine Decarboxylase, EC 4.1.1.36
   N-((R)-4-Phosphopantothenoyl)-L-cysteine + H+ → CO2 + Pantetheine 4-phosphate  (cytosol)
   Genes: 469378.5.614.peg
   Rhea 16796; KEGG R03269; MetaNetX MNXR103098

7. Phosphopantetheine Adenylyltransferase (Ec 2.7.7.3)
   ATP + H+ + Pantetheine 4-phosphate → Dephospho-CoA + Diphosphate  (cytosol)
   Genes: 469378.5.540_15.peg
   MetaNetX MNXR4514

8. Dephospho Coenzyme A Kinase, EC 2.7.1.24
   ATP + Dephospho-CoA → ADP + CoA + H+  (cytosol)
   Genes: 469378.5.514_12.peg
   Rhea 18248; KEGG R00130; MetaNetX MNXR97762

9. ATP:Pantothenate 4-Phosphotransferase, EC 2.7.1.33
   ATP + pantetheine ⇌ ADP + H+ + Pantetheine 4-phosphate  (cytosol)
   Genes: 469378.5.227_9.peg
   MetaNetX MNXR5843

10. (R)-4-Phosphopantothenate:L-Cysteine Ligase Ec:6.3.2.5
   D-4-Phosphopantothenate + CTP + L-cysteine → N-((R)-4-Phosphopantothenoyl)-L-cysteine + CMP + H+ + Diphosphate  (cytosol)
   Genes: 469378.5.614.peg
   MetaNetX MNXR4400

Subsystem: CoA synthesis